Protein export - Acetoanaerobium sticklandii
KEGG pathway cst03060
Organism: Acetoanaerobium sticklandii (Prokaryotes > Bacteria > Clostridia > Acetoanaerobium)
The steps and any description are KEGG's general ones. This genome's genes are matched to them by orthology.
Class: Genetic Information Processing > Folding, sorting and degradation

The protein export is the active transport of proteins from the cytoplasm to the exterior of the cell, or to the periplasmic compartment in Gram-negative bacteria. The sec dependent pathway is the general protein export system that transports newly synthesized proteins into or across the cell membrane. The translocation channel is formed from a conserved trimeric membrane protein complex, called the Sec61/SecY complex. The twin-arginine translocation (Tat) pathway is another protein transport system that transports folded proteins in bacteria, archaea, and chloroplasts. Many Tat systems comprise three functionally different membrane proteins, TatA, TatB, and TatC, but TatA and TatE seem to have overlapping functions, with TatA having by far the more important role.

Genes:
- secY (CLOST_2178): preprotein translocase membrane subunit [K03076]
- secE (CLOST_2217): preprotein translocase subunit [K03073]
- secG (CLOST_0647): preprotein translocase subunit [K03075]
- CLOST_1310: Protein-export membrane protein SecD precursor [K03072]
- secF (CLOST_1309): SecYEG protein translocase auxillary subunit [K03074]
- CLOST_1311: conserved protein of unknown function [K03210]
- oxaAA (CLOST_2587): Sec-independent factor for membrane protein insertion (YidC/SpoIIIJ family) [K03217]
- secA (CLOST_2312): preprotein translocase subunit, ATPase [K03070; EC 7.4.2.8]
- ffh (CLOST_1580): Signal Recognition Particle (SRP) component with 4.5S RNA (ffs) [K03106; EC 3.6.5.4]
- CLOST_misc_RNA_38: SRP_bact [K01983]
- CLOST_1582: Signal recognition particle-docking protein FtsY [K03110]
- CLOST_0530: Signal peptidase I precursor [K03100; EC 3.4.21.89]
- CLOST_1093: Signal peptidase I precursor [K03100; EC 3.4.21.89]
- lspA (CLOST_1871): prolipoprotein signal peptidase (signal peptidase II) [K03101; EC 3.4.23.36]
- sipW (CLOST_0561): type I signal peptidase [K13280; EC 3.4.21.89]
